# Protein biosynthesis > organelle machinery > mitochondrial ribosome > large ribosomal subunit proteome > component mtRPL11

Organism: Zoysia japonica ssp. nagirizaki
Source: MapMan bin assignment (PLAZA 5.0)

Genes assigned to this bin (1):
- Zjn_sc00017.1.g07580.1.sm.mkhc

Identifier: 17.7.1.1.11
Parent bin: Protein biosynthesis > organelle machinery > mitochondrial ribosome > large ribosomal subunit proteome
